Carbohydrate-active enzymes of one genome, by CAZy family (locus or protein name [GenBank protein]).
Glycoside Hydrolases (GH) in 79 proteins; GlycosylTransferases (GT) in 46 proteins; Polysaccharide Lyases (PL) in 4 proteins; Carbohydrate Esterases (CE) in 6 proteins; Carbohydrate-Binding Modules (CBM) in 7 proteins

GH1
  CA833_11160 [QSR17740.1]
  CA833_10725 [QSR17654.1]
  CA833_12620 [QSR18022.1]
GH2
  CA833_02885 [QSR16152.1]
  CA833_08420 [QSR17204.1]
  CA833_02930 [QSR16161.1]
  CA833_24260 [QSR20255.1]
GH2+CBMnc
  CA833_22465 [QSR19914.1]
GH3
  CA833_08455 [QSR17211.1]
  CA833_21845 [QSR19790.1]
  CA833_10470 [QSR17603.1]
  CA833_23130 [QSR20041.1]
  CA833_17785 [QSR19044.1]
  CA833_23940 [QSR20192.1]
GH8
  CA833_22505 [QSR19922.1]
GH13
  CA833_02840 [QSR16143.1]
  CA833_02845 [QSR16144.1]
  CA833_21730 [QSR19767.1]
GH15
  CA833_03120 [QSR16197.1]
GH16
  CA833_02170 [QSR16012.1]
  CA833_02155 [QSR16009.1]
GH18+CE4+GT2
  CA833_11380 [QSR17783.1]
GH19
  CA833_09875 (fragment) [QSR17487.1]
  CA833_00070 (fragment) [QSR15615.1]
GH20
  CA833_10010 [QSR17514.1]
GH23
  ORFD3 / Orf115A [BAE75878.1]
  CA833_05060 [QSR16558.1]
  CA833_13635 [QSR18218.1]
  CA833_06365 [QSR16807.1]
  CA833_08785 [QSR17276.1]
  CA833_01285 [QSR15842.1]
  CA833_25760 [QSR20531.1]
GH24
  CA833_14565 [QSR18395.1]
  CA833_10545 [QSR17618.1]
GH25
  CA833_10210 [QSR17553.1]
GH27
  CA833_13135 [QSR18123.1]
  CA833_01290 [QSR15843.1]
  CA833_08460 [QSR17212.1]
GH28
  CA833_23325 [QSR20077.1]
GH29
  CA833_21895 [QSR19800.1]
GH31
  CA833_21890 [QSR19799.1]
GH35
  CA833_23315 [QSR20075.1]
  CA833_21885 [QSR19798.1]
  CA833_21900 [QSR19801.1]
GH36
  CA833_20965 [QSR19625.1]
GH39
  CA833_21820 [QSR19785.1]
  CA833_0040 [QSR18992.1]
  CA833_22460 [QSR19913.1]
GH43
  CA833_13100 [QSR18116.1]
  CA833_23340 [QSR20080.1]
  CA833_04985 [QSR16543.1]
  CA833_23170 [QSR20049.1]
  CA833_04990 [QSR16544.1]
GH43+CBM32
  CA833_24265 [QSR20256.1]
GH43+CBM91
  CA833_21815 [QSR19784.1]
  CA833_10295 [QSR17570.1]
GH51
  CA833_23175 [QSR20050.1]
  CA833_05005 [QSR16547.1]
GH53
  CA833_02880 [QSR16151.1]
GH74
  CA833_21880 [QSR19797.1]
GH76
  CA833_24400 [QSR20277.1]
GH84
  CA833_18205 [QSR19128.1]
GH92
  CA833_08110 [QSR17149.1]
GH97
  CA833_02835 [QSR16142.1]
GH102
  CA833_04535 [QSR16457.1]
GH103
  CA833_15375 [QSR18553.1]
GH105
  CA833_23310 [QSR20074.1]
GH106
  CA833_22470 [QSR19915.1]
  CA833_11190 [QSR17746.1]
GH108
  CA833_02535 [QSR16084.1]
GH130
  CA833_04105 [QSR16371.1]
GH142
  CA833_04975 [QSR16541.1]
GH146
  CA833_13085 [QSR18113.1]
GH171
  CA833_15635 [QSR18604.1]
GH186
  CA833_11230 [QSR17754.1]
GHnc
  CA833_20545 [QSR19554.1]
  CA833_21610 (fragment) [QSR19744.1]
GT2
  CA833_02150 [QSR16008.1]
  CA833_01520 [QSR15886.1]
  CA833_12695 [QSR18036.1]
  CA833_03970 [QSR16344.1]
  CA833_22520 [QSR19925.1]
  CA833_11235 [QSR17755.1]
GT2+GT2
  CA833_02120 [QSR16002.1]
GT4
  CA833_02145 [QSR16007.1]
  CA833_17740 [QSR19035.1]
  CA833_01965 [QSR15974.1]
  CA833_14075 [QSR18303.1]
  CA833_13335 [QSR18160.1]
  CA833_15155 [QSR18509.1]
  CA833_07385 [QSR17009.1]
  CA833_15170 [QSR18512.1]
  CA833_03175 [QSR16205.1]
  CA833_18275 [QSR19142.1]
  CA833_18525 [QSR19191.1]
  CA833_18510 [QSR19188.1]
  CA833_18255 [QSR19138.1]
  CA833_18290 [QSR19145.1]
  CA833_09490 [QSR17413.1]
  CA833_04110 [QSR16372.1]
  CA833_03160 [QSR16202.1]
  CA833_03030 [QSR16179.1]
  CA833_18540 [QSR19194.1]
GT5
  CA833_21750 [QSR19771.1]
GT20
  CA833_03125 [QSR16198.1]
GT22
  CA833_07835 [QSR17096.1]
GT28
  CA833_01745 [QSR15930.1]
GT32
  CA833_08520 [QSR17223.1]
GT35
  CA833_21735 [QSR19768.1]
  CA833_09365 [QSR17388.1]
GT39
  CA833_12700 [QSR18037.1]
GT41
  CA833_08495 [QSR17219.1]
GT51
  CA833_12210 [QSR17942.1]
  CA833_04420 [QSR16434.1]
  CA833_14120 [QSR18312.1]
  CA833_09235 [QSR17362.1]
GT119
  CA833_15780 [QSR18632.1]
  CA833_01750 [QSR15931.1]
GT121
  CA833_07395 [QSR17011.1]
GTnc
  CA833_02125 [QSR16003.1]
  CA833_03165 [QSR16203.1]
  CA833_12280 [QSR17955.1]
PL1
  CA833_10310 [QSR17573.1]
PL11
  CA833_23105 (fragment) [QSR20036.1]
PL26
  CA833_23570 [QSR20121.1]
  CA833_23155 [QSR20046.1]
CE4
  CA833_19815 [QSR19419.1]
  CA833_10895 [QSR17687.1]
CE8
  CA833_21905 [QSR19802.1]
CE9
  CA833_18210 [QSR19129.1]
CE12
  CA833_23330 [QSR20078.1]
CBM48+GH13
  CA833_21740 [QSR19769.1]
  CA833_21755 [QSR19772.1]
CBM50+CBM50+CBM50
  CA833_12065 [QSR17916.1]

Name of this entry: Novosphingobium sp. KA1.